# Protein biosynthesis > mRNA quality control > NGD No-Go Decay > Ribosome-associated Quality Control (RQC) complex > component RQC1

Organism: Acer truncatum
Source: MapMan bin assignment (PLAZA 5.0)

Genes assigned to this bin (1):
- Atru.chr5.813

Identifier: 17.3.3.2.2
Parent bin: Protein biosynthesis > mRNA quality control > NGD No-Go Decay > Ribosome-associated Quality Control (RQC) complex
